Ubiquinone biosynthesis in Candidatus Propionivibrio aalborgensis

Class: Cofactor biosynthesis. Proteins placed by automatic annotation (unreviewed entries).

Member: chorismate lyase (EC 4.1.3.40). Genes: ubiC (PROAA_3260005, A0A1A8XX08)
  chorismate = 4-hydroxybenzoate + pyruvate [RHEA:16505]
Member: 4-hydroxybenzoate polyprenyltransferase (EC 2.5.1.39). Genes: ubiA (PROAA_920005, A0A1A8Y459)
  all-trans-octaprenyl diphosphate + 4-hydroxybenzoate = 4-hydroxy-3-(all-trans-octaprenyl)benzoate + diphosphate [RHEA:27782]
Member: 2-methoxy-6-polyprenyl-1,4-benzoquinol methylase (EC 2.1.1.201); demethylmenaquinone methyltransferase (EC 2.1.1.163). Genes: ubiE (PROAA_1560002, A0A1A8XM43)
  a 2-methoxy-6-(all-trans-polyprenyl)benzene-1,4-diol + S-adenosyl-L-methionine = a 5-methoxy-2-methyl-3-(all-trans-polyprenyl)benzene-1,4-diol + S-adenosyl-L-homocysteine + H(+) [RHEA:28286]
  a 2-demethylmenaquinol + S-adenosyl-L-methionine = a menaquinol + S-adenosyl-L-homocysteine + H(+) [RHEA:42640]
Member: 4-hydroxy-3-polyprenylbenzoate decarboxylase (EC 4.1.1.98). Genes: ubiD (PROAA_920004, A0A1A8Y2E5)
  a 4-hydroxy-3-(all-trans-polyprenyl)benzoate + H(+) = a 2-(all-trans-polyprenyl)phenol + CO2 [RHEA:41680]
Member: 3-demethylubiquinol 3-O-methyltransferase (EC 2.1.1.64); 2-polyprenyl-6-hydroxyphenol methylase (EC 2.1.1.222). Genes: ubiG (PROAA_1440004, A0A1A8XMJ1)
  a 3-demethylubiquinol + S-adenosyl-L-methionine = a ubiquinol + S-adenosyl-L-homocysteine + H(+) [RHEA:44380]
  a 3-(all-trans-polyprenyl)benzene-1,2-diol + S-adenosyl-L-methionine = a 2-methoxy-6-(all-trans-polyprenyl)phenol + S-adenosyl-L-homocysteine + H(+) [RHEA:31411]
Member: 3-demethoxyubiquinol 3-hydroxylase (EC 1.14.99.60). Genes: coq (PROAA_2180008, A0A1A8XRR5)
  a 5-methoxy-2-methyl-3-(all-trans-polyprenyl)benzene-1,4-diol + AH2 + O2 = a 3-demethylubiquinol + A + H2O [RHEA:50908]
Other members. Genes: ubiB (PROAA_540014, A0A1A8Y0N1), PROAA_630009 (A0A1A8Y1B6), yhbU (PROAA_90006, A0A1A8Y1S9), yhbV (PROAA_90007, A0A1A8Y1V4), ubiT (PROAA_90008, A0A1A8Y2C7), PROAA_620005 (A0A1A8Y2U8)
